MapMan bin: Cellular respiration > pyruvate oxidation > mitochondrial pyruvate dehydrogenase complex > E3 component
Species: Galdieria sulphuraria
Database: MapMan bin assignment (Mercator4 X4, Ensembl Plants 39)
Identifier: 2.2.1.3
Parent bin: Cellular respiration > pyruvate oxidation > mitochondrial pyruvate dehydrogenase complex

Genes assigned to this bin (1):
- Gasu_15110 (dihydrolipoamide dehydrogenase)
